Phosphatidylglycerol biosynthesis in Rickettsia asiatica

Class: Phospholipid metabolism. Proteins placed by automatic annotation (unreviewed entries).

Sub-pathway: phosphatidylglycerol from CDP-diacylglycerol
Step 2 of 2: phosphatidylglycerophosphatase (EC 3.1.3.27). Genes: RAS_12610 (A0A510G8G4)
  a 1,2-diacyl-sn-glycero-3-phospho-(1'-sn-glycero-3'-phosphate) + H2O = a 1,2-diacyl-sn-glycero-3-phospho-(1'-sn-glycerol) + phosphate [RHEA:33751]
